Organism: Martinezella miluonensis. Proteins placed by automatic annotation (unreviewed entries).

Sub-pathway: isocitrate from oxaloacetate
Step 1 of 2: citrate synthase (unknown stereospecificity) (EC 2.3.3.16); citrate (Si)-synthase (EC 2.3.3.1). Genes: GA0061102_1004273 (A0A1C3UNM4), GA0061102_103550 (A0A1C3WQB5)
  oxaloacetate + acetyl-CoA + H2O = citrate + CoA + H(+) [RHEA:16845]
Step 2 of 2: aconitate hydratase (EC 4.2.1.3); 2-methylisocitrate dehydratase (EC 4.2.1.99). Genes: GA0061102_101629 (A0A1C3VPH1)
  citrate = D-threo-isocitrate [RHEA:10336]
  (2S,3R)-3-hydroxybutane-1,2,3-tricarboxylate = 2-methyl-cis-aconitate + H2O [RHEA:17941]

Sub-pathway: succinate from succinyl-CoA (ligase route)
Step 1 of 1: succinate--CoA ligase (ADP-forming) (EC 6.2.1.5); succinate--CoA ligase (GDP-forming) (EC 6.2.1.4). Genes: sucD (GA0061102_101680, A0A1C3VQD0)
  succinate + ATP + CoA = succinyl-CoA + ADP + phosphate [RHEA:17661]
  GTP + succinate + CoA = succinyl-CoA + GDP + phosphate [RHEA:22120]
Step 1 of 1: succinate--CoA ligase (ADP-forming) (EC 6.2.1.5); succinate--CoA ligase (GDP-forming) (EC 6.2.1.4); malate--CoA ligase (EC 6.2.1.9). Genes: sucC (GA0061102_101678, A0A1C3VR46)
  succinate + ATP + CoA = succinyl-CoA + ADP + phosphate [RHEA:17661]
  GTP + succinate + CoA = succinyl-CoA + GDP + phosphate [RHEA:22120]
  (S)-malate + ATP + CoA = (S)-malyl-CoA + ADP + phosphate [RHEA:26193]

Sub-pathway: fumarate from succinate (eukaryal route)
Step 1 of 1: succinate dehydrogenase (EC 1.3.5.1). Genes: GA0061102_101674 (A0A1C3VQ64), GA0061102_101673 (A0A1C3VQ75)
  a quinone + succinate = fumarate + a quinol [RHEA:40523]

Sub-pathway: (S)-malate from fumarate
Step 1 of 1: fumarate hydratase (EC 4.2.1.2). Genes: fumC (GA0061102_10472, A0A1C3WYF2)
  (S)-malate = fumarate + H2O [RHEA:12460]

Not placed at a step:
Other members. Genes: gltA (F8TRS1), GA0061102_101672 (A0A1C3VQR1)

Pathway: tricarboxylic acid cycle (carbohydrate metabolism) in Martinezella miluonensis.
